Formaldehyde degradation in Falsigemmobacter faecalis

Class: One-carbon metabolism. Proteins placed by automatic annotation (unreviewed entries).

Sub-pathway: formate from formaldehyde (glutathione route)
Step 1 of 3: S-(hydroxymethyl)glutathione synthase (EC 4.4.1.22). Genes: gfa (EG244_15190, A0A3P3DFL2)
  S-(hydroxymethyl)glutathione = glutathione + formaldehyde [RHEA:22488]
